Pathway: Phenylalanine, tyrosine and tryptophan biosynthesis - Pandoraea faecigallinarum
KEGG pathway pfg00400
Organism: Pandoraea faecigallinarum (Prokaryotes > Bacteria > Betaproteobacteria > Pandoraea)
The steps and any description are KEGG's general ones. This genome's genes are matched to them by orthology.
Class: Metabolism > Amino acid metabolism

Tryptophan biosynthesis, chorismate => tryptophan (module M00023, complete in this genome)
Step 1: Chorismate => Anthranilate. Chorismate + Ammonia <=> Anthranilate + Pyruvate + H2O (R00985, EC 4.1.3.27). Catalysed by anthranilate synthase component I: AB870_08730; anthranilate synthase component II: AB870_08785. Alternatively: Chorismate + L-Glutamine <=> Anthranilate + Pyruvate + L-Glutamate (R00986, EC 4.1.3.27). Catalysed by anthranilate synthase component I: AB870_08730; anthranilate synthase component II: AB870_08785.
Step 2: Anthranilate <=> N-(5-Phospho-D-ribosyl)anthranilate. N-(5-Phospho-D-ribosyl)anthranilate + Diphosphate <=> Anthranilate + 5-Phospho-alpha-D-ribose 1-diphosphate (R01073, EC 2.4.2.18). Catalysed by anthranilate phosphoribosyltransferase: AB870_08790.
Step 3: N-(5-Phospho-D-ribosyl)anthranilate <=> 1-(2-Carboxyphenylamino)-1-deoxy-D-ribulose 5-phosphate (R03509, EC 5.3.1.24). Catalysed by phosphoribosylanthranilate isomerase: AB870_20035.
Step 4: 1-(2-Carboxyphenylamino)-1-deoxy-D-ribulose 5-phosphate <=> Indoleglycerol phosphate. 1-(2-Carboxyphenylamino)-1-deoxy-D-ribulose 5-phosphate <=> Indoleglycerol phosphate + CO2 + H2O (R03508, EC 4.1.1.48). Catalysed by indole-3-glycerol phosphate synthase: trpC (AB870_08795).
Step 5: Indoleglycerol phosphate <=> L-Tryptophan. L-Serine + Indoleglycerol phosphate <=> L-Tryptophan + D-Glyceraldehyde 3-phosphate + H2O (R02722, EC 4.2.1.20). Catalysed by tryptophan synthase alpha chain: AB870_20050; tryptophan synthase beta chain: AB870_20040.

Phenylalanine biosynthesis, chorismate => phenylpyruvate => phenylalanine (module M00024, complete in this genome)
Step 1: Chorismate <=> Prephenate (R01715, EC 5.4.99.5). Catalysed by chorismate mutase: AB870_17635; chorismate mutase / prephenate dehydratase: AB870_17370.
Step 2: Prephenate => Phenylpyruvate. Prephenate <=> Phenylpyruvate + H2O + CO2 (R01373, EC 4.2.1.51, 4.2.1.91). Catalysed by cyclohexadienyl dehydratase: AB870_10625; chorismate mutase / prephenate dehydratase: AB870_17370.
Step 3: Phenylpyruvate <=> L-Phenylalanine. L-Phenylalanine + 2-Oxoglutarate <=> Phenylpyruvate + L-Glutamate (R00694, EC 2.6.1.57, 2.6.1.9). Catalysed by histidinol-phosphate aminotransferase: AB870_09465, AB870_20085; aromatic-amino-acid transaminase: AB870_09935, AB870_14875, AB870_19480.

Tyrosine biosynthesis, chorismate => HPP => tyrosine (module M00025, complete in this genome)
Step 1: Chorismate <=> Prephenate. Reaction R01715 (AB870_17635, AB870_17370), as in step 1 of module M00024.
Step 2: Prephenate <=> 3-(4-Hydroxyphenyl)pyruvate. Prephenate + NAD+ <=> 3-(4-Hydroxyphenyl)pyruvate + CO2 + NADH + H+ (R01728, EC 1.3.1.12). Catalysed by prephenate dehydrogenase: AB870_17375.
Step 3: 3-(4-Hydroxyphenyl)pyruvate <=> L-Tyrosine. L-Tyrosine + 2-Oxoglutarate <=> 3-(4-Hydroxyphenyl)pyruvate + L-Glutamate (R00734, EC 2.6.1.57, 2.6.1.9). Catalysed by histidinol-phosphate aminotransferase: AB870_09465, AB870_20085; aromatic-amino-acid transaminase: AB870_09935, AB870_14875, AB870_19480.

Shikimate pathway, phosphoenolpyruvate + erythrose-4P => chorismate (module M00022, partly present)
Step 1: Phosphoenolpyruvate + D-Erythrose 4-phosphate => 2-Dehydro-3-deoxy-D-arabino-heptonate 7-phosphate. Phosphoenolpyruvate + D-Erythrose 4-phosphate + H2O <=> 2-Dehydro-3-deoxy-D-arabino-heptonate 7-phosphate + Orthophosphate (R01826, EC 2.5.1.54). Catalysed by 3-deoxy-7-phosphoheptulonate synthase: AB870_06720.
Step 2: 2-Dehydro-3-deoxy-D-arabino-heptonate 7-phosphate => 3-Dehydroquinate. 2-Dehydro-3-deoxy-D-arabino-heptonate 7-phosphate <=> 3-Dehydroquinate + Orthophosphate (R03083, EC 4.2.3.4). Catalysed by 3-dehydroquinate synthase: AB870_09640.
Step 3: 3-Dehydroquinate <=> 3-Dehydroshikimate. 3-Dehydroquinate <=> 3-Dehydroshikimate + H2O (R03084, EC 4.2.1.10). Catalysed by 3-dehydroquinate dehydratase II: AB870_08310.
Step 4: 3-Dehydroshikimate <=> Shikimate. Shikimate + NADP+ <=> 3-Dehydroshikimate + NADPH + H+ (R02413, EC 1.1.1.25). Catalysed by shikimate dehydrogenase: AB870_08270.
Step 5: Shikimate => Shikimate 3-phosphate. Reaction R02412. No gene is listed for this step.
Step 6: Shikimate 3-phosphate <=> 5-O-(1-Carboxyvinyl)-3-phosphoshikimate. Phosphoenolpyruvate + Shikimate 3-phosphate <=> Orthophosphate + 5-O-(1-Carboxyvinyl)-3-phosphoshikimate (R03460, EC 2.5.1.19). Catalysed by 3-phosphoshikimate 1-carboxyvinyltransferase: AB870_17380.
Step 7: 5-O-(1-Carboxyvinyl)-3-phosphoshikimate => Chorismate. 5-O-(1-Carboxyvinyl)-3-phosphoshikimate <=> Chorismate + Orthophosphate (R01714, EC 4.2.3.5). Catalysed by chorismate synthase: AB870_01770.

Further reactions
- Prephenate => L-Arogenate. Oxaloacetate + L-Arogenate <=> L-Aspartate + Prephenate (R01731, EC 2.6.1.57). Catalysed by aromatic-amino-acid transaminase: AB870_09935, AB870_14875, AB870_19480.
- L-Arogenate => L-Phenylalanine. L-Arogenate <=> L-Phenylalanine + H2O + CO2 (R00691, EC 4.2.1.51, 4.2.1.91). Catalysed by cyclohexadienyl dehydratase: AB870_10625; chorismate mutase / prephenate dehydratase: AB870_17370.
- Indoleglycerol phosphate <=> Indole. Indoleglycerol phosphate <=> Indole + D-Glyceraldehyde 3-phosphate (R02340, EC 4.2.1.20). Catalysed by tryptophan synthase alpha chain: AB870_20050; tryptophan synthase beta chain: AB870_20040.
- Indole => L-Tryptophan. L-Serine + Indole <=> L-Tryptophan + H2O (R00674, EC 4.2.1.20). Catalysed by tryptophan synthase alpha chain: AB870_20050; tryptophan synthase beta chain: AB870_20040.
- L-Phenylalanine => L-Tyrosine. Tetrahydrobiopterin + L-Phenylalanine + Oxygen <=> Dihydrobiopterin + L-Tyrosine + H2O (R01795, EC 1.14.16.1). Catalysed by phenylalanine-4-hydroxylase: AB870_11385.

Compounds on the reference map, across all species
Phosphoenolpyruvate; L-Tryptophan; L-Phenylalanine; L-Tyrosine; Anthranilate; 5-Phospho-alpha-D-ribose 1-diphosphate; Phenylpyruvate; 3,4-Dihydroxybenzoate; Chorismate; Prephenate; D-Erythrose 4-phosphate; Quinate; D-Fructose 1,6-bisphosphate; L-Aspartate 4-semialdehyde; Indole; Shikimate; 3-Hydroxybenzoate; L-Arogenate; 3-Dehydroquinate; D-Fructose 1-phosphate; 3-(4-Hydroxyphenyl)pyruvate; 5-O-(1-Carboxyvinyl)-3-phosphoshikimate; 1-(2-Carboxyphenylamino)-1-deoxy-D-ribulose 5-phosphate; 3-Dehydroshikimate; Shikimate 3-phosphate; Indoleglycerol phosphate; N-(5-Phospho-D-ribosyl)anthranilate; 2-Dehydro-3-deoxy-D-arabino-heptonate 7-phosphate; 6-Deoxy-5-ketofructose 1-phosphate; 2-Amino-3,7-dideoxy-D-threo-hept-6-ulosonic acid; L-Homophenylalanine; 2-Oxo-4-phenylbutyric acid; 2-Benzylmalic acid; 3-Benzylmalic acid; (4R,5R)-4,5-Dihydroxycyclohexa-1(6),2-diene-1-carboxylate

Modules complete in this genome
- Tryptophan biosynthesis, chorismate => tryptophan (M00023)
- Phenylalanine biosynthesis, chorismate => phenylpyruvate => phenylalanine (M00024)
- Tyrosine biosynthesis, chorismate => HPP => tyrosine (M00025)

Related pathways
- Glycolysis / Gluconeogenesis; Pentose phosphate pathway; Ubiquinone and other terpenoid-quinone biosynthesis; Tyrosine metabolism; Phenylalanine metabolism; Benzoate degradation; Tryptophan metabolism; Carbon fixation by Calvin cycle; Folate biosynthesis
